Mismatch repair - Caproicibacter fermentans
KEGG pathway cfem03430
Organism: Caproicibacter fermentans (Prokaryotes > Bacteria > Clostridia > Caproicibacter)
Projected from a reference pathway through KEGG orthologs, so not all of it need apply to this organism.
Class: Genetic Information Processing > Replication and repair

DNA mismatch repair (MMR) is a highly conserved biological pathway that plays a key role in maintaining genomic stability. MMR corrects DNA mismatches generated during DNA replication, thereby preventing mutations from becoming permanent in dividing cells. MMR also suppresses homologous recombination and was recently shown to play a role in DNA damage signaling. Defects in MMR are associated with genome-wide instability, predisposition to certain types of cancer including HNPCC, resistance to certain chemotherapeutic agents, and abnormalities in meiosis and sterility in mammalian systems. The Escherichia coli MMR pathway has been extensively studied and is well characterized. In E. coli, the mismatch-activated MutS-MutL-ATP complex licenses MutH to incise the nearest unmethylated GATC sequence. UvrD and an exonuclease generate a gap. This gap is filled by pol III and DNA ligase. The GATC sites are then methylated by Dam. Several human MMR proteins have been identified based on their homology to E. coli MMR proteins. These include human homologs of MutS and MutL. Although E. coli MutS and MutL proteins are homodimers, human MutS and MutL homologs are heterodimers. The role of hemimethylated dGATC sites as a signal for strand discrimination is not conserved from E. coli to human. Human MMR is presumed to be nick-directed in vivo, and is thought to discriminate daughter and template strands using a strand-specific nick.

## Genes
  mutS (HCR03_00770): DNA mismatch repair protein MutS [K03555]
  HCR03_05060: endonuclease MutS2 [K07456]
  mutL (HCR03_00780): DNA mismatch repair endonuclease MutL [K03572]
  HCR03_03970: UvrD-helicase domain-containing protein [K03657; EC 5.6.2.4]
  xseA (HCR03_02815): exodeoxyribonuclease VII large subunit [K03601; EC 3.1.11.6]
  xseB (HCR03_02810): exodeoxyribonuclease VII small subunit [K03602; EC 3.1.11.6]
  recJ (HCR03_00930): single-stranded-DNA-specific exonuclease RecJ [K07462; EC 3.1.-.-]
  HCR03_19130: single-stranded DNA-binding protein [K03111]
  HCR03_05475: DNA polymerase III subunit alpha [K02337; EC 2.7.7.7]
  HCR03_02235: PolC-type DNA polymerase III [K03763; EC 2.7.7.7]
  dnaN (HCR03_12105): DNA polymerase III subunit beta [K02338; EC 2.7.7.7]
  holA (HCR03_03870): DNA polymerase III subunit delta [K02340; EC 2.7.7.7]
  ligA (HCR03_02875): NAD-dependent DNA ligase LigA [K01972; EC 6.5.1.2]
  HCR03_14230: DNA adenine methylase [K06223; EC 2.1.1.72]
  HCR03_14810: DNA adenine methylase [K06223; EC 2.1.1.72]
